Organism: Acinetobacter pseudolwoffii. Proteins placed by automatic annotation (unreviewed entries).

Sub-pathway: AMP from ADP
Step 1 of 1: adenylate kinase (EC 2.7.4.3). Genes: adk (F906_01812, N9KRY3)
  AMP + ATP = 2 ADP [RHEA:12973]

Pathway: AMP biosynthesis via salvage pathway (purine metabolism) in Acinetobacter pseudolwoffii.
